Vancomycin resistance - Beutenbergia cavernae
KEGG pathway bcv01502
Organism: Beutenbergia cavernae (Prokaryotes > Bacteria > Actinomycetota > Beutenbergia)
Derived from the reference map by orthology, which does not show that the pathway is active here.
Class: Human Diseases > Drug resistance: antimicrobial

Genes
  Bcav_4215: D-alanine--D-alanine ligase [K01921; EC 6.3.2.4]
  Bcav_1595: D-alanine/D-alanine ligase [K01921; EC 6.3.2.4]
  Bcav_3073: alanine racemase [K01775; EC 5.1.1.1]
  Bcav_2414: UDP-N-acetylmuramoylalanyl-D-glutamyl-2,6-diamin opimelate/D-alanyl-D-alanylligase [K01929; EC 6.3.2.10]
  Bcav_2413: phospho-N-acetylmuramoyl-pentapeptide-transferas e [K01000; EC 2.7.8.13]
  Bcav_2410: UDP-N-acetylglucosamine--N-acetylmuramyl-(pentapeptide) pyrophosphoryl-undecaprenol N-acetylglucosamine transferase [K02563; EC 2.4.1.227]
  Bcav_2708: peptidase M15B and M15C DD-carboxypeptidase VanY/endolysin [K07260; EC 3.4.17.14]
